# Tryptophan metabolism - Providencia lanzhouensis
KEGG pathway plaz00380
Organism: Providencia lanzhouensis (Prokaryotes > Bacteria > Enterobacteria > Providencia)
Projected from a reference pathway through KEGG orthologs, so not all of it need apply to this organism.
Class: Metabolism > Amino acid metabolism

## Reactions
L-Tryptophan => Indole. L-Tryptophan + H2O <=> Indole + Pyruvate + Ammonia (R00673, EC 4.1.99.1). Catalysed by tryptophanase: ACIH2S_16420.
3-Hydroxyanthranilate => Cinnavalininate. 2 3-Hydroxyanthranilate + 4 Oxygen <=> Cinnavalininate + 2 Superoxide + 2 Hydrogen peroxide + 2 H+ (R02670, EC 1.11.1.6). Catalysed by catalase: ACIH2S_12065.
Indolepyruvate => Indole-3-acetaldehyde. Indolepyruvate <=> Indole-3-acetaldehyde + CO2 (R01974, EC 4.1.1.74). Catalysed by indolepyruvate decarboxylase: ACIH2S_15070, ACIH2S_15085.
3-Indoleacetonitrile => Indole-3-acetate. 3-Indoleacetonitrile + 2 H2O <=> Indole-3-acetate + Ammonia (R03093, EC 3.5.5.1). Catalysed by nitrilase: ACIH2S_02325.
2-Oxoadipate => Glutaryl-CoA. 2-Oxoadipate + CoA + NAD+ <=> Glutaryl-CoA + CO2 + NADH + H+ (R01933, EC 1.2.1.-). Catalysed by dihydrolipoyl dehydrogenase: lpdA (ACIH2S_13965); 2-oxoglutarate dehydrogenase E2 component (dihydrolipoamide succinyltransferase): odhB (ACIH2S_05335).
Crotonoyl-CoA => (S)-3-Hydroxybutanoyl-CoA. (S)-3-Hydroxybutanoyl-CoA <=> Crotonoyl-CoA + H2O (R03026, EC 4.2.1.17). Catalysed by enoyl-CoA hydratase: paaF (ACIH2S_00995); 3-hydroxyacyl-CoA dehydrogenase / enoyl-CoA hydratase / 3-hydroxybutyryl-CoA epimerase: fadJ (ACIH2S_12430); 3-hydroxyacyl-CoA dehydrogenase / enoyl-CoA hydratase / 3-hydroxybutyryl-CoA epimerase / enoyl-CoA isomerase: fadB (ACIH2S_02750).
(S)-3-Hydroxybutanoyl-CoA => Acetoacetyl-CoA. (S)-3-Hydroxybutanoyl-CoA + NAD+ <=> Acetoacetyl-CoA + NADH + H+ (R01975, EC 1.1.1.35). Catalysed by 3-hydroxyacyl-CoA dehydrogenase / enoyl-CoA hydratase / 3-hydroxybutyryl-CoA epimerase: fadJ; 3-hydroxyacyl-CoA dehydrogenase / enoyl-CoA hydratase / 3-hydroxybutyryl-CoA epimerase / enoyl-CoA isomerase: fadB.
